A KEGG organism pathway
Organism: Mastomys coucha (southern multimammate mouse) (Eukaryotes > Animals > Mammals > Rodents)
Projected from a reference pathway through KEGG orthologs, so not all of it need apply to this organism.

[Interactions and regulation (reference wiring, genes placed by orthology)]
  Key: -> activation, -| inhibition, => induced expression, =| repressed expression, --- binding, -+- dissociation, ..> indirect effect, -/- lost interaction, ... state change.
  Drd2/Cnr1 -> Gnai2 group (Gnai2, Gnai3, Gnao1, 116097497 [GNAI])
  Calcium cation --- Calml4 group (Calml4, Calm1, Calm2, Calm3, 116069997 [CALM], 116081777 [CALM], 116082411 [CALM], 116102663 [CALM])
  Calml4 group -> Adcy1 group (Adcy1, Adcy2, Adcy3, Adcy4, Adcy5, Adcy6, Adcy7, Adcy8, Adcy9)
  Adcy1 group -> 3',5'-Cyclic AMP
  3',5'-Cyclic AMP -> Rapgef3/Rapgef4
  Rapgef3/Rapgef4 -> Rap1a/Rap1b/116092927 [RAP1A]
  Mras -| Rapgef5
  Rapgef5 -> Rap1a/Rap1b/116092927 [RAP1A]
  GDP --- Rap1a/Rap1b/116092927 [RAP1A]
  Dock4 -> Rap1a/Rap1b/116092927 [RAP1A]
  Rap1gap -> Rap1a/Rap1b/116092927 [RAP1A]
  Rap1a/Rap1b/116092927 [RAP1A] -> Apbb1ip; Arap3; the complex of Src + Farp2; the complex of Vav1/Vav2/Vav3 + Tiam1; Afdn; Krit1; Rgs14; Rassf5; Prkd1/Prkd3/Prkd2; Braf; Map2k3/Map2k6; Pik3cb group (Pik3cb, Pik3ca, Pik3cd, Pik3r2, Pik3r1, Pik3r3); Plce1
  Rap1a/Rap1b/116092927 [RAP1A] -| Id1; Ralgds
  Ralgds -> Rala/Ralb; Rac1/Rac2/Rac3
  Id1 -| Thbs1
  Arap3 -> Rhoa/116076329 [RHOA]
  Rhoa/116076329 [RHOA] -> Actb/Actg1/116099290 [ACTB_G1]
  Apbb1ip -> Tln2/Tln1; Pfn1 group (Pfn1, Pfn4, Pfn3, Pfn2, 116088575 [PFN]); Vasp/Enah/Evl
  Tln2/Tln1 -> Itga2b/Itgb3
  Vasp/Enah/Evl -> Actb/Actg1/116099290 [ACTB_G1]
  Pfn1 group -> Actb/Actg1/116099290 [ACTB_G1]
  the complex of Src + Farp2 -> Cdc42
  Cdc42 -> Actb/Actg1/116099290 [ACTB_G1]; the complex of Prkcz/Prkci + Pard6a/Pard6g/Pard6b + Pard3
  Rassf5 -> Itgal group (Itgal, Itgam, Itgb2, Itgb1, 116086631 [ITGB2])
  Rgs14 -> Itgal group
  Krit1 -> Ctnnb1
  Ctnnb1 -> Cdh1
  Afdn -> Ctnnd1
  Afdn -| Sipa1
  Sipa1 -> Rap1a/Rap1b/116092927 [RAP1A]
  Ctnnd1 -> Cdh1
  the complex of Vav1/Vav2/Vav3 + Tiam1 -> Rac1/Rac2/Rac3
  Rac1/Rac2/Rac3 -> the complex of Prkcz/Prkci + Pard6a/Pard6g/Pard6b + Pard3
  Pik3cb group -> Akt1/Akt2/Akt3
  Map2k3/Map2k6 -> Mapk13 group (Mapk13, Mapk14, Mapk11, Mapk12)
  Braf -> Map2k1/Map2k2
  Map2k1/Map2k2 -> Mapk6/Mapk1/Mapk3 (phosphorylation)
  Prkd1/Prkd3/Prkd2 -> Itgal group
  F2r group (F2r, F2rl3, P2ry1, Lpar1, Lpar2, Lpar3, Lpar4, Lpar5, Adora2a, Adora2b) -> 116091495 [GNAS]/116091496 [GNAS]; 116103624 [GNAQ]
  116103624 [GNAQ] -> Plcb2 group (Plcb2, Plcb1, Plcb4, Plcb3)
  Plcb2 group -> Diacylglycerol; Calcium cation
  Calcium cation -> Rasgrp2
  Rasgrp2 -> Rap1a/Rap1b/116092927 [RAP1A]
  Diacylglycerol -> Rasgrp3
  Rasgrp3 -> Rap1a/Rap1b/116092927 [RAP1A]
  116091495 [GNAS]/116091496 [GNAS] -> Adcy1 group
  Sipa1l1 -> Rap1a/Rap1b/116092927 [RAP1A]
  Sipa1l2 -> Rap1a/Rap1b/116092927 [RAP1A]
  Egf group (Egf, Fgf1, Fgf2, Fgf20, Fgf22, Fgf18, Fgf10, Fgf17, Fgf9, Fgf7, Fgf16, Fgf6, Fgf3, Fgf4, Fgf8, Fgf19, Fgf21, Fgf23, Ngf, Igf1, Pdgfa, Pdgfb, Pdgfd, Pdgfc, Csf1, Kitlg, Vegfb, Pgf, Vegfc, Vegfd, Hgf, Angpt1, Angpt2, Angpt4, Efna2, Efna5, Efna1, Efna3, Efna4, 116101481 [INS], 116074720 [VEGFA]) -> Egfr group (Egfr, Fgfr1, Fgfr2, Fgfr3, Fgfr4, Ngfr, Insr, Igf1r, Pdgfra, Pdgfrb, Csf1r, Kit, Flt1, Flt4, Kdr, Met, Tek, Epha2)
  Egfr group -> Plcb2 group; Crk/Crkl
  Crk/Crkl -> Rapgef1
  Rapgef1 -> Rap1a/Rap1b/116092927 [RAP1A]
  Cdh1 -> Rapgef1
  Bcar1 -> Crk/Crkl
  116084142 [TRAV]/116084801 [TRAV] -> Lat
  Lat -> the complex of Lcp2 + Fyb1 + Skap1
  Ctnnb1 -> Magi1/Magi2/Magi3
  Magi1/Magi2/Magi3 -> Rapgef2/Rapgef6
  Rapgef2/Rapgef6 -> Rap1a/Rap1b/116092927 [RAP1A]
  Plcg1 -> Diacylglycerol; Calcium cation
  Diacylglycerol -> Prkca/Prkcb/Prkcg
  Prkca/Prkcb/Prkcg -> Prkd1/Prkd3/Prkd2
  Prkd1/Prkd3/Prkd2 -> Rap1a/Rap1b/116092927 [RAP1A]
  the complex of Lcp2 + Skap1 -> Rap1a/Rap1b/116092927 [RAP1A]
  GTP --- Rap1a/Rap1b/116092927 [RAP1A]
  Kras/Nras/Rras -> Braf; Raf1; Plce1
  Kras/Nras/Rras --- GTP
  Raf1 -> Map2k1/Map2k2

[Genes]
  Enah (116067948): protein enabled homolog isoform X1 [K05746]
  Pdgfa (116068639): platelet-derived growth factor subunit A isoform X1 [K04359]
  Actb (116068700): actin, cytoplasmic 1 [K05692]
  Rac1 (116068714): ras-related C3 botulinum toxin substrate 1 [K04392]
  Flt1 (116068780): vascular endothelial growth factor receptor 1 isoform X1 [K05096; EC 2.7.10.1]
  Insr (116068825): insulin receptor isoform X1 [K04527; EC 2.7.10.1]
  Angpt2 (116068986): angiopoietin-2 isoform X1 [K05466]
  Fgfr1 (116069056): fibroblast growth factor receptor 1 isoform X1 [K04362; EC 2.7.10.1]
  Adcy1 (116069116): adenylate cyclase type 1 [K08041; EC 4.6.1.1]
  Vegfc (116069284): vascular endothelial growth factor C [K05449]
  Lpar2 (116069430): lysophosphatidic acid receptor 2 [K04291]
  Pik3r2 (116069491): phosphatidylinositol 3-kinase regulatory subunit beta [K02649]
  F2rl3 (116069565): proteinase-activated receptor 4 isoform X1 [K04236]
  Adcy7 (116069817): adenylate cyclase type 7 isoform X1 [K08047; EC 4.6.1.1]
  Gnao1 (116069889): guanine nucleotide-binding protein G(o) subunit alpha isoform X1 [K04534]
  Fgfr3 (116069961): fibroblast growth factor receptor 3 isoform X1 [K05094; EC 2.7.10.1]
  116069997: calmodulin-like [K02183]
  Pard6a (116070066): partitioning defective 6 homolog alpha isoform X1 [K06093]
  Cdh1 (116070104): cadherin-1 [K05689]
  Bcar1 (116070207): breast cancer anti-estrogen resistance protein 1 isoform X1 [K05726]
  Sipa1l2 (116070416): signal-induced proliferation-associated 1-like protein 2 isoform X1 [K17702]
  Pard3 (116070446): partitioning defective 3 homolog isoform X1 [K04237]
  Itgb1 (116070458): integrin beta-1 [K05719]
  Pdgfra (116071260): platelet-derived growth factor receptor alpha isoform X1 [K04363; EC 2.7.10.1]
  Kit (116071281): mast/stem cell growth factor receptor Kit isoform X1 [K05091; EC 2.7.10.1]
  Kdr (116071284): vascular endothelial growth factor receptor 2 [K05098; EC 2.7.10.1]
  Fgf20 (116071359): fibroblast growth factor 20 [K04358]
  Egfr (116071392): epidermal growth factor receptor [K04361; EC 2.7.10.1]
  Mras (116072312): ras-related protein M-Ras [K07831]
  Gnai2 (116072321): guanine nucleotide-binding protein G(i) subunit alpha-2 [K04630]
  Pdgfd (116072446): platelet-derived growth factor D isoform X1 [K05450]
  Tln2 (116072449): talin-2 isoform X1 [K06271]
  Drd2 (116073403): D(2) dopamine receptor isoform X1 [K04145]
  Calml4 (116073523): calmodulin-like protein 4 isoform X1 [K02183]
  Mapk6 (116073648): mitogen-activated protein kinase 6 [K04371; EC 2.7.11.24]
  Ctnnb1 (116073724): catenin beta-1 [K02105]
  Map2k1 (116073764): dual specificity mitogen-activated protein kinase kinase 1 [K04368; EC 2.7.12.2]
  Pik3cb (116073929): phosphatidylinositol 4,5-bisphosphate 3-kinase catalytic subunit beta isoform isoform X1 [K00922; EC 2.7.1.153]
  Rhoa (116073981): transforming protein RhoA [K04513]
  Vav1 (116074581): proto-oncogene vav isoform X1 [K05730]
  116074720: vascular endothelial growth factor A [K05448]
  Itgb2 (116074875): integrin beta-2 [K06464]
  Adora2a (116075043): adenosine receptor A2a [K04266]
  Mapk13 (116075101): mitogen-activated protein kinase 13 [K04441; EC 2.7.11.24]
  Rac2 (116075508): ras-related C3 botulinum toxin substrate 2 isoform X1 [K07860]
  Mapk14 (116075516): mitogen-activated protein kinase 14 isoform X1 [K04441; EC 2.7.11.24]
  Rap1b (116075736): ras-related protein Rap-1b [K07836]
  Map2k2 (116076013): dual specificity mitogen-activated protein kinase kinase 2 isoform X1 [K04369; EC 2.7.12.2]
  Fgf22 (116076064): fibroblast growth factor 22 isoform X1 [K04358]
  Pdgfb (116076069): platelet-derived growth factor subunit B isoform X1 [K17386]
  116076329: LOW QUALITY PROTEIN: transforming protein RhoA-like [K04513]
  Efna2 (116076345): ephrin-A2 [K05462]
  Igf1 (116076407): insulin-like growth factor I isoform X1 [K05459]
  Kitlg (116076467): kit ligand isoform X1 [K05461]
  Adora2b (116076778): adenosine receptor A2b [K04267]
  Prkca (116076783): protein kinase C alpha type isoform X1 [K02677; EC 2.7.11.13]
  Itgb3 (116076922): integrin beta-3 [K06493]
  Lcp2 (116077083): lymphocyte cytosolic protein 2 [K07361]
  Mapk11 (116077765): mitogen-activated protein kinase 11 isoform X1 [K04441; EC 2.7.11.24]
  Mapk12 (116077791): mitogen-activated protein kinase 12 isoform X1 [K04441; EC 2.7.11.24]
  Map2k3 (116077938): dual specificity mitogen-activated protein kinase kinase 3 isoform X1 [K04432; EC 2.7.12.2]
  Rac3 (116077969): ras-related C3 botulinum toxin substrate 3 isoform X1 [K07861]
  Itga2b (116078214): integrin alpha-IIb [K06476]
  Afdn (116078310): afadin isoform X1 [K05702]
  Pfn1 (116078343): profilin-1 [K05759]
  Ngfr (116078356): tumor necrosis factor receptor superfamily member 16 [K02583]
  Fgf18 (116078435): fibroblast growth factor 18 [K04358]
  Rapgef3 (116078746): rap guanine nucleotide exchange factor 3 isoform X1 [K08014]
  Actg1 (116078777): actin, cytoplasmic 2 [K05692]
  Crk (116078814): adapter molecule crk isoform X1 [K04438]
  Flt4 (116078943): vascular endothelial growth factor receptor 3 isoform X1 [K05097; EC 2.7.10.1]
  Skap1 (116079000): src kinase-associated phosphoprotein 1 isoform X1 [K17699]
  Adcy6 (116079067): adenylate cyclase type 6 [K08046; EC 4.6.1.1]
  Map2k6 (116079135): dual specificity mitogen-activated protein kinase kinase 6 isoform X1 [K04433; EC 2.7.12.2]
  Rapgef6 (116079141): rap guanine nucleotide exchange factor 6 isoform X1 [K08020]
  Adcy3 (116079663): adenylate cyclase type 3 isoform X1 [K08043; EC 4.6.1.1]
  Sipa1l1 (116079667): signal-induced proliferation-associated 1-like protein 1 isoform X1 [K17701]
  Rasgrp3 (116079748): ras guanyl-releasing protein 3 isoform X1 [K12362]
  Akt1 (116079779): RAC-alpha serine/threonine-protein kinase [K04456; EC 2.7.11.1]
  Calm1 (116079808): calmodulin-1 [K02183]
  Pgf (116079820): placenta growth factor [K16859]
  Calm2 (116079993): calmodulin-2 [K02183]
  Pfn4 (116080295): profilin-4 isoform X1 [K05759]
  Evl (116080333): ena/VASP-like protein isoform X1 [K23487]
  Prkd1 (116080624): serine/threonine-protein kinase D1 isoform X1 [K06070; EC 2.7.11.13]
  Dock4 (116080797): dedicator of cytokinesis protein 4 isoform X1 [K17697]
  Rapgef5 (116080810): rap guanine nucleotide exchange factor 5 isoform X1 [K08019]
  Prkd3 (116080861): serine/threonine-protein kinase D3 isoform X1 [K06070; EC 2.7.11.13]
  Rala (116081427): ras-related protein Ral-A [K07834]
  Pfn3 (116081648): profilin-3 [K05759]
  116081777: calmodulin-like protein 3 [K02183]
  Adcy8 (116082049): adenylate cyclase type 8 isoform X1 [K08048; EC 4.6.1.1]
  Fgfr4 (116082061): fibroblast growth factor receptor 4 isoform X1 [K05095; EC 2.7.10.1]
  Rgs14 (116082366): regulator of G-protein signaling 14 isoform X1 [K17706]
  116082411: calmodulin-4 [K02183]
  Angpt1 (116082804): angiopoietin-1 isoform X1 [K05465]
  Fgf10 (116083356): fibroblast growth factor 10 [K04358]
  F2r (116083372): proteinase-activated receptor 1 [K03914]
  Adcy2 (116083593): adenylate cyclase type 2 isoform X1 [K08042; EC 4.6.1.1]
  Pik3r1 (116083721): phosphatidylinositol 3-kinase regulatory subunit alpha isoform X1 [K02649]
  Fyb1 (116083931): FYN-binding protein 1 isoform X1 [K17698]
  Adcy4 (116084111): adenylate cyclase type 4 isoform X1 [K08044; EC 4.6.1.1]
  116084142: T cell receptor alpha chain V region [K10784]
  Adcy9 (116084214): adenylate cyclase type 9 isoform X1 [K08049; EC 4.6.1.1]
  Fgf17 (116084437): fibroblast growth factor 17 isoform X1 [K04358]
  Fgf9 (116084719): fibroblast growth factor 9 [K04358]
  116084801: T cell receptor alpha chain V region [K10784]
  Grin2a (116084963): glutamate receptor ionotropic, NMDA 2A [K05209]
  Mapk1 (116085641): mitogen-activated protein kinase 1 [K04371; EC 2.7.11.24]
  Crkl (116085656): crk-like protein [K04438]
  Adcy5 (116085856): adenylate cyclase type 5 [K08045; EC 4.6.1.1]
  Tiam1 (116086106): T-lymphoma invasion and metastasis-inducing protein 1 isoform X1 [K05731]
  116086631: integrin beta-2-like protein [K06464]
  Arap3 (116087072): arf-GAP with Rho-GAP domain, ANK repeat and PH domain-containing protein 3 isoform X1 [K12490]
  Fgf1 (116087087): fibroblast growth factor 1 isoform X1 [K18496]
  Pdgfrb (116087226): platelet-derived growth factor receptor beta isoform X1 [K05089; EC 2.7.10.1]
  Csf1r (116087228): macrophage colony-stimulating factor 1 receptor [K05090; EC 2.7.10.1]
  Pard6g (116087400): partitioning defective 6 homolog gamma [K06093]
  Cnr1 (116087975): cannabinoid receptor 1 [K04277]
  Lpar4 (116088074): lysophosphatidic acid receptor 4 [K04275]
  116088575: profilin-2-like [K05759]
  Farp2 (116088803): FERM, ARHGEF and pleckstrin domain-containing protein 2 [K06082]
  Efna5 (116088835): ephrin-A5 isoform X1 [K05462]
  Apbb1ip (116089766): amyloid beta A4 precursor protein-binding family B member 1-interacting protein [K17704]
  Grin1 (116089804): glutamate receptor ionotropic, NMDA 1 isoform X1 [K05208]
  Vav2 (116089883): guanine nucleotide exchange factor VAV2 isoform X1 [K05730]
  Ralgds (116089898): ral guanine nucleotide dissociation stimulator isoform X1 [K08732]
  Rapgef1 (116089919): rap guanine nucleotide exchange factor 1 isoform X1 [K06277]
  Rapgef4 (116090303): rap guanine nucleotide exchange factor 4 isoform X1 [K04351]
  Ctnnd1 (116090392): catenin delta-1 isoform X1 [K05690]
  Vegfd (116090438): vascular endothelial growth factor D isoform X1 [K05449]
  Thbs1 (116090684): thrombospondin-1 isoform X1 [K16857]
  Plcb2 (116090695): 1-phosphatidylinositol 4,5-bisphosphate phosphodiesterase beta-2 isoform X1 [K05858; EC 3.1.4.11]
  Fgf7 (116090856): fibroblast growth factor 7 [K04358]
  Plcb1 (116090998): 1-phosphatidylinositol 4,5-bisphosphate phosphodiesterase beta-1 isoform X1 [K05858; EC 3.1.4.11]
  Plcb4 (116090999): 1-phosphatidylinositol 4,5-bisphosphate phosphodiesterase beta-4 isoform X1 [K05858; EC 3.1.4.11]
  Angpt4 (116091151): angiopoietin-4 [K05467]
  Id1 (116091178): DNA-binding protein inhibitor ID-1 isoform X1 [K04680]
  Src (116091289): proto-oncogene tyrosine-protein kinase Src isoform X1 [K05704; EC 2.7.10.2]
  Plcg1 (116091317): 1-phosphatidylinositol 4,5-bisphosphate phosphodiesterase gamma-1 isoform X1 [K01116; EC 3.1.4.11]
  116091495: guanine nucleotide-binding protein G(s) subunit alpha isoforms short isoform X1 [K04632]
  116091496: neuroendocrine secretory protein 55 [K04632]
  Pard6b (116091834): partitioning defective 6 homolog beta [K06093]
  Pfn2 (116092905): profilin-2 [K05759]
  116092927: Ras-related protein Rap-1A [K04353]
  P2ry1 (116092937): P2Y purinoceptor 1 [K04270]
  Rapgef2 (116093009): rap guanine nucleotide exchange factor 2 isoform X1 [K08018]
  Pdgfc (116093026): platelet-derived growth factor C [K05450]
  Efna1 (116093165): ephrin-A1 isoform X1 [K05462]
  Efna3 (116093166): ephrin-A3 isoform X1 [K05462]
  Efna4 (116093175): ephrin-A4 [K05462]
  Ngf (116093520): beta-nerve growth factor isoform X1 [K02582]
  Nras (116093530): GTPase NRas [K07828]
  Magi3 (116093545): membrane-associated guanylate kinase, WW and PDZ domain-containing protein 3 isoform X1 [K06112]
  Rap1a (116093571): ras-related protein Rap-1A isoform X1 [K04353]
  Csf1 (116093601): macrophage colony-stimulating factor 1 isoform X1 [K05453]
  Gnai3 (116093617): guanine nucleotide-binding protein G(i) subunit alpha [K04630]
  Vav3 (116093653): guanine nucleotide exchange factor VAV3 isoform X1 [K05730]
  Egf (116093773): pro-epidermal growth factor [K04357]
  Lpar3 (116093916): lysophosphatidic acid receptor 3 [K04294]
  Fgf16 (116093940): fibroblast growth factor 16 [K04358]
  Prkci (116095037): protein kinase C iota type isoform X1 [K06069; EC 2.7.11.13]
  Pik3ca (116095058): phosphatidylinositol 4,5-bisphosphate 3-kinase catalytic subunit alpha isoform isoform X1 [K00922; EC 2.7.1.153]
  Fgf2 (116095116): fibroblast growth factor 2 isoform X1 [K18497]
  Prkcz (116095810): protein kinase C zeta type [K18952; EC 2.7.11.13]
  Tln1 (116095900): talin-1 [K06271]
  Lpar1 (116096072): lysophosphatidic acid receptor 1 [K04289]
  Tek (116096241): angiopoietin-1 receptor isoform X1 [K05121; EC 2.7.10.1]
  Pik3r3 (116096465): phosphatidylinositol 3-kinase regulatory subunit gamma isoform X1 [K02649]
  Cdc42 (116096877): cell division control protein 42 homolog isoform X1 [K04393]
  Rap1gap (116096883): rap1 GTPase-activating protein 1 isoform X1 [K17700]
  Epha2 (116096958): ephrin type-A receptor 2 [K05103; EC 2.7.10.1]
  Pik3cd (116097037): phosphatidylinositol 4,5-bisphosphate 3-kinase catalytic subunit delta isoform isoform X1 [K00922; EC 2.7.1.153]
  Krit1 (116097451): krev interaction trapped protein 1 [K17705]
  Hgf (116097489): hepatocyte growth factor isoform X1 [K05460]
  116097497: guanine nucleotide-binding protein G(i) subunit alpha-1 [K04630]
  Magi2 (116097498): membrane-associated guanylate kinase, WW and PDZ domain-containing protein 2 isoform X1 [K05629]
  Ralb (116097777): ras-related protein Ral-B [K07835]
  Fgf6 (116098343): fibroblast growth factor 6 [K04358]
  Fgf23 (116098344): fibroblast growth factor 23 [K22428]
  Met (116098601): hepatocyte growth factor receptor isoform X1 [K05099; EC 2.7.10.1]
  Braf (116098774): serine/threonine-protein kinase B-raf isoform X1 [K04365; EC 2.7.11.1]
  Rassf5 (116098819): ras association domain-containing protein 5 isoform X1 [K08015]
  116099290: actin-85C-like [K05692]
  Magi1 (116099295): membrane-associated guanylate kinase, WW and PDZ domain-containing protein 1 isoform X1 [K05631]
  Raf1 (116099433): RAF proto-oncogene serine/threonine-protein kinase isoform X1 [K04366; EC 2.7.11.1]
  Lpar5 (116099597): lysophosphatidic acid receptor 5 [K08390]
  Grin2b (116099710): glutamate receptor ionotropic, NMDA 2B [K05210]
  Kras (116099791): GTPase KRas isoform X1 [K07827]
  Fgf21 (116100498): fibroblast growth factor 21 [K22429]
  Lat (116100904): linker for activation of T-cells family member 1 isoform X1 [K07362]
  Fgf3 (116100989): fibroblast growth factor 3 [K04358]
  Fgf4 (116100990): fibroblast growth factor 4 [K04358]
  Fgf19 (116100991): fibroblast growth factor 19 [K22603]
  Fgf8 (116101280): fibroblast growth factor 8 isoform X1 [K04358]
  116101481: insulin [K04526]
  Prkcg (116101512): protein kinase C gamma type isoform X1 [K19663; EC 2.7.11.13]
  Prkd2 (116101690): serine/threonine-protein kinase D2 [K06070; EC 2.7.11.13]
  Calm3 (116101711): calmodulin-3 [K02183]
  Vasp (116101743): vasodilator-stimulated phosphoprotein isoform X1 [K06274]
  Akt2 (116101889): RAC-beta serine/threonine-protein kinase [K04456; EC 2.7.11.1]
  Sipa1l3 (116101949): signal-induced proliferation-associated 1-like protein 3 isoform X1 [K17703]
  Rras (116102164): ras-related protein R-Ras isoform X1 [K07829]
  Igf1r (116102373): insulin-like growth factor 1 receptor isoform X1 [K05087; EC 2.7.10.1]
  116102663: calmodulin-like [K02183]
  Prkcb (116102917): protein kinase C beta type isoform X1 [K19662; EC 2.7.11.13]
  Mapk3 (116102969): mitogen-activated protein kinase 3 [K04371; EC 2.7.11.24]
  Itgal (116103005): integrin alpha-L isoform X1 [K05718]
  Itgam (116103050): integrin alpha-M isoform X1 [K06461]
  Fgfr2 (116103077): fibroblast growth factor receptor 2 isoform X1 [K05093; EC 2.7.10.1]
  Sipa1 (116103406): signal-induced proliferation-associated protein 1 isoform X1 [K08013]
  Rasgrp2 (116103453): RAS guanyl-releasing protein 2 isoform X1 [K12361]
  Plcb3 (116103465): 1-phosphatidylinositol 4,5-bisphosphate phosphodiesterase beta-3 [K05858; EC 3.1.4.11]
  Vegfb (116103472): vascular endothelial growth factor B isoform X1 [K16858]
  116103624: guanine nucleotide-binding protein G(q) subunit alpha [K04634]
  Plce1 (116103808): 1-phosphatidylinositol 4,5-bisphosphate phosphodiesterase epsilon-1 isoform X1 [K05860; EC 3.1.4.11]
  Akt3 (116104026): RAC-gamma serine/threonine-protein kinase isoform X1 [K04456; EC 2.7.11.1]

[Compounds on the reference map, across all species]
GDP; GTP; Calcium cation; Diacylglycerol; 3',5'-Cyclic AMP

The pathway described above: Rap1 signaling pathway - Mastomys coucha (southern multimammate mouse)
KEGG pathway mcoc04015
Class: Environmental Information Processing > Signal transduction

Rap1 is a small GTPase that controls diverse processes, such as cell adhesion, cell-cell junction formation and cell polarity. Like all G proteins, Rap1 cycles between an inactive GDP-bound and an active GTP-bound conformation. A variety of extracellular signals control this cycle through the regulation of several unique guanine nucleotide exchange factors (GEFs) and GTPase activating proteins (GAPs). Rap1 plays a dominant role in the control of cell-cell and cell-matrix interactions by regulating the function of integrins and other adhesion molecules in various cell types. Rap1 also regulates MAP kinase (MAPK) activity in a manner highly dependent on the context of cell types.

[Related pathways]
  MAPK signaling pathway; Ras signaling pathway; Calcium signaling pathway; PI3K-Akt signaling pathway; Focal adhesion; Adherens junction; T cell receptor signaling pathway; Regulation of actin cytoskeleton
